Energy Metabolism in Oribacterium parvum ACB1
Subsystem of EMBL GEMs Oribacterium parvum ACB1, a genome-scale metabolic model of Oribacterium parvum ACB1. It holds 5 reactions and 4 genes.
The model file names no subsystems; reactions are grouped by the subsystem or pathway that their identifiers have in BiGG, VMH, KEGG or MetaCyc, so a group may be only a fragment of its pathway.

reaction | equation | compartment | EC | gene rule | PMID
Quinon:iron(III) oxidoreductase | 2 Fe3+ [extracellular space] + Ubiquinol [cytosol] -> 2 Fe2+ [extracellular space] + 2 H+ [extracellular space] + Ubiquinone [cytosol] | several | - | - | -
Ferredoxin NADPH linked hydrogenase | 2 H2 + NADP+ + Ferredoxin (oxidized form 4:2) <-> 3 H+ + NADPH + Ferredoxin (reduced form 4:2) | cytosol | - | - | -
NADH dehydrogenase | 3 H+ [cytosol] + NADH [cytosol] + Ubiquinone [cytosol] -> NAD+ [cytosol] + 2 H+ [extracellular space] + Ubiquinol [cytosol] | several | - | HMPREF9625_RS08740 | -
Rubredoxin oxidoreductase | NADH + 2 Rubredoxin oxidized -> H+ + NAD+ + 2 Rubredoxin reduced | cytosol | - | (HMPREF9625_RS06505 and nox) or (rd and nox) | -
Rubredoxin oxygen reductase | 4 H+ + O2 + 4 Rubredoxin reduced -> 2 H2O + 4 Rubredoxin oxidized | cytosol | - | - | -

Genes: HMPREF9625_RS08740, HMPREF9625_RS06505, nox, rd